2-deoxy-D-ribose 1-phosphate degradation in Acaromyces ingoldii

Class: Carbohydrate degradation. Proteins placed by automatic annotation (unreviewed entries).

Sub-pathway: D-glyceraldehyde 3-phosphate and acetaldehyde from 2-deoxy-alpha-D-ribose 1-phosphate
Step 2 of 2: deoxyribose-phosphate aldolase (EC 4.1.2.4). Genes: FA10DRAFT_268410 (A0A316YFK3)
  2-deoxy-D-ribose 5-phosphate = D-glyceraldehyde 3-phosphate + acetaldehyde [RHEA:12821]
